Organism: Planococcus versutus. Proteins placed by automatic annotation (unreviewed entries).

Sub-pathway: (4-hydroxyphenyl)pyruvate from prephenate (NAD(+) route)
Step 1 of 1: prephenate dehydrogenase (EC 1.3.1.12). Genes: I858_013990 (A0A1B1S4H6)
  prephenate + NAD(+) = 3-(4-hydroxyphenyl)pyruvate + CO2 + NADH [RHEA:13869]

Pathway: L-tyrosine biosynthesis (amino-acid biosynthesis) in Planococcus versutus.
